pyrimidine nucleobases salvage II

Organism: Ruegeria pomeroyi DSS-3
Source: RPOM246200Cyc 24.0 (computationally predicted pathway/genome database)

Steps:
1. cytosine + H2O + H+ => uracil + ammonium (EC 3.5.4.1; CYTDEAM-RXN)
   enzyme: cytosine deaminase, encoded by SPO_RS14255
[pyrimidine nucleobases salvage I]
2. 5-phospho-α-D-ribose 1-diphosphate + uracil => diphosphate + UMP (EC 2.4.2.9; URACIL-PRIBOSYLTRANS-RXN)
   enzyme: uracil phosphoribosyltransferase, encoded by SPO_RS14840

Genes (2): SPO_RS14255, SPO_RS14840

Identifier: PWY-7194
Synonyms: cytosine salvage
Pathway class: Pyrimidine Nucleotide Salvage
Sub-pathways: pyrimidine nucleobases salvage I
Linked pathways: UMP -> UTP and CTP de novo biosynthesis
Evidence: computational
